Pathway: Autophagy - other - Glycine max (soybean)
KEGG pathway gmx04136
Organism: Glycine max (soybean) (Eukaryotes > Plants > Eudicots > Pea family)
The steps and any description are KEGG's general ones. This genome's genes are matched to them by orthology.
Class: Cellular Processes > Transport and catabolism

Autophagy is a degradative pathway for the removal of cytoplasmic materials in eukaryotic cells, and is characterized by the formation of a double-membrane structure called the autophagosome, either in a housekeeping capacity or during stress and senescence. The process of autophagy could be divided into several stages: induction, vesicle nucleation, elongation and closure, and fusion and digestion. Most essential autophagic machineries are conserved throughout eukaryotes (see map04140 for animals and map04138 for fungi). This map is for other eukaryotes including plants and protists, where autophagy related genes (ATGs) play similar roles in the life cycle. However, autophagy has been relatively less studied in lower eukaryotes.

Interactions and regulation (reference wiring, genes placed by orthology)
Key: -> activation, -| inhibition, => induced expression, =| repressed expression, --- binding, -+- dissociation, ..> indirect effect, -/- lost interaction, ... state change.
100779159 [RAPTOR] --- 100816446 [MTOR]/100816558 [MTOR]
100816446 [MTOR]/100816558 [MTOR] --- 100781599 [MLST8]
the complex of 100779159 [RAPTOR] + 100816446 [MTOR]/100816558 [MTOR] + 100781599 [MLST8] -| the complex of 100789255 [ULK2]/100791596 [ULK2] + 100816476 [ATG13] + 100811916 [ATG101] (phosphorylation)
the complex of 100779159 [RAPTOR] + 100816446 [MTOR]/100816558 [MTOR] + 100781599 [MLST8] -> 100780847 [IGBP1]/100807894 [IGBP1]
100780847 [IGBP1]/100807894 [IGBP1] -> 100775812 [PPP2C] group (100775812 [PPP2C], 100782279 [PPP2C], 100783950 [PPP2C], 100784312 [PPP2C], 100794029 [PPP2C], 100798408 [PPP2C], 100801108 [PPP2C], 100807329 [PPP2C], 100812326 [PPP2C], 100817449 [PPP2C])
100775812 [PPP2C] group -| the complex of 100789255 [ULK2]/100791596 [ULK2] + 100816476 [ATG13] + 100811916 [ATG101] (dephosphorylation)
100789255 [ULK2]/100791596 [ULK2] -> 100816476 [ATG13]
100816476 [ATG13] --- 100811916 [ATG101]
100778348 [PIK3C3]/547983 [PIK3C3] -> 1-Phosphatidyl-D-myo-inositol (phosphorylation)
100786914 [ATG10L]/100808589 [ATG10L] -> 100527733 [ATG12]/100527905 [ATG12]
732567 [ATG5] --- 100527733 [ATG12]/100527905 [ATG12]
the complex of 100527733 [ATG12]/100527905 [ATG12] + 732567 [ATG5] -> ATG8i group (ATG8i, ATG8d, ATG8C, 100305892 [GABARAP], 100499835 [GABARAP], 100500023 [GABARAP], 100500165 [GABARAP], 100527345 [GABARAP], 100781703 [GABARAP], 100784677 [GABARAP], 100818315 [GABARAP], 100818620 [GABARAP]) (indirect effect)
the complex of 100527733 [ATG12]/100527905 [ATG12] + 732567 [ATG5] -> ATG3A/100814257 [ATG3]
ATG3A/100814257 [ATG3] -> ATG8i group
100809664 [ATG4]/100810317 [ATG4] -> ATG8i group
100809664 [ATG4]/100810317 [ATG4] -| the complex of ATG8i group + Phosphatidylethanolamine
ATG7 -> 100527733 [ATG12]/100527905 [ATG12]; ATG8i group

Genes
100778348: phosphatidylinositol 3-kinase, nodule isoform [K00914; EC 2.7.1.137]
547983: phosphatidylinositol 3-kinase, root isoform [K00914; EC 2.7.1.137]
100775812: serine/threonine-protein phosphatase PP2A catalytic subunit [K04382; EC 3.1.3.16]
100782279: serine/threonine-protein phosphatase PP2A catalytic subunit [K04382; EC 3.1.3.16]
100783950: serine/threonine-protein phosphatase PP2A-5 catalytic subunit [K04382; EC 3.1.3.16]
100784312: serine/threonine-protein phosphatase PP2A catalytic subunit [K04382; EC 3.1.3.16]
100794029: serine/threonine-protein phosphatase PP2A catalytic subunit [K04382; EC 3.1.3.16]
100798408: serine/threonine-protein phosphatase PP2A catalytic subunit [K04382; EC 3.1.3.16]
100801108: serine/threonine-protein phosphatase PP2A-4 catalytic subunit isoform X1 [K04382; EC 3.1.3.16]
100807329: serine/threonine-protein phosphatase PP2A catalytic subunit [K04382; EC 3.1.3.16]
100812326: serine/threonine-protein phosphatase PP2A-2 catalytic subunit [K04382; EC 3.1.3.16]
100817449: serine/threonine-protein phosphatase PP2A-4 catalytic subunit isoform X1 [K04382; EC 3.1.3.16]
100816446: serine/threonine-protein kinase TOR [K07203; EC 2.7.11.1]
100816558: serine/threonine-protein kinase TOR [K07203; EC 2.7.11.1]
100779159: regulatory-associated protein of TOR 1 isoform X1 [K07204]
100781599: uncharacterized protein LOC100781599 [K08266]
100789255: serine/threonine-protein kinase ATG1c [K08269; EC 2.7.11.1]
100791596: serine/threonine-protein kinase ATG1c isoform X1 [K08269; EC 2.7.11.1]
100816476: autophagy-related protein 13b [K08331]
100796837: serine/threonine-protein kinase VPS15 isoform X1 [K08333; EC 2.7.11.1]
100818467: serine/threonine-protein kinase VPS15 [K08333; EC 2.7.11.1]
100812721: beclin [K08334]
ATG6 (732646): beclin [K08334]
100527733: uncharacterized protein LOC100527733 [K08336]
100527905: uncharacterized protein LOC100527905 [K08336]
ATG7 (100781725): autophagy-related protein ATG7 [K08337]
732567: autophagy protein 5 [K08339]
ATG8i (100301894): autophagy-related protein 8i [K08341]
ATG8d (100301895): autophagy-related protein 8d [K08341]
100305892: uncharacterized protein LOC100305892 [K08341]
100499835: autophagy-related protein 8f-like [K08341]
100500023: uncharacterized protein LOC100500023 [K08341]
100500165: uncharacterized protein LOC100500165 [K08341]
100527345: UBQ superfamily protein [K08341]
ATG8C (100527884): autophagy-related protein 8c [K08341]
100781703: autophagy-related protein 8f [K08341]
100784677: autophagy-related protein 8C [K08341]
100818315: autophagy-related protein 8f [K08341]
100818620: autophagy-related protein 8f-like [K08341]
100809664: cysteine protease ATG4 isoform X1 [K08342; EC 3.4.22.-]
100810317: cysteine protease ATG4 isoform X1 [K08342; EC 3.4.22.-]
ATG3A (100787410): autophagy-related protein 3a isoform 1 [K08343]
100814257: autophagy-related protein 3 isoform X1 [K08343]
100780847: PP2A regulatory subunit TAP46 isoform X2 [K17606]
100807894: PP2A regulatory subunit TAP46 [K17606]
100786914: ubiquitin-like-conjugating enzyme ATG10 [K17888]
100808589: ubiquitin-like-conjugating enzyme ATG10 [K17888]
100809347: autophagy-related protein 9 [K17907]
100803048: autophagy-related protein 18b [K17908]
100820465: autophagy-related protein 18b isoform X2 [K17908]
100811916: autophagy-related protein 101 [K19730]
